IMP biosynthesis via salvage pathway in Deinococcus reticulitermitis

Class: Purine metabolism. Proteins placed by automatic annotation (unreviewed entries).

Sub-pathway: IMP from hypoxanthine
Step 1 of 1: hypoxanthine phosphoribosyltransferase (EC 2.4.2.8). Genes: SAMN04488058_11262 (A0A1H7ALK3)
  GMP + diphosphate = guanine + 5-phospho-alpha-D-ribose 1-diphosphate [RHEA:25424]
  IMP + diphosphate = hypoxanthine + 5-phospho-alpha-D-ribose 1-diphosphate [RHEA:17973]
